# Nicotinate and nicotinamide metabolism - Caldicellulosiruptor bescii
KEGG pathway ate00760
Organism: Caldicellulosiruptor bescii (Prokaryotes > Bacteria > other Bacillota > Caldicellulosiruptor)
Genes are placed on KEGG's reference pathway by orthology. The organism may not use every step.
Class: Metabolism > Metabolism of cofactors and vitamins

NAD biosynthesis, aspartate => quinolinate => NAD (module M00115, complete in this genome):
(1) L-Aspartate => Iminoaspartate. L-Aspartate + Oxygen <=> Iminoaspartate + Hydrogen peroxide (R00481, EC 1.4.3.16). Catalysed by L-aspartate oxidase: Athe_1213.
(2) Iminoaspartate => Quinolinate. Quinolinate + 2 H2O + Orthophosphate <=> Iminoaspartate + Glycerone phosphate (R04292, EC 2.5.1.72). Catalysed by quinolinate synthase: Athe_1212.
(3) Quinolinate => Nicotinate D-ribonucleotide. Nicotinate D-ribonucleotide + Diphosphate + CO2 <=> Quinolinate + 5-Phospho-alpha-D-ribose 1-diphosphate (R03348, EC 2.4.2.19). Catalysed by nicotinate-nucleotide pyrophosphorylase (carboxylating): Athe_1214.
(4) Nicotinate D-ribonucleotide <=> Deamino-NAD+. ATP + Nicotinate D-ribonucleotide <=> Diphosphate + Deamino-NAD+ (R03005, EC 2.7.7.18). Catalysed by nicotinate-nucleotide adenylyltransferase: Athe_1250.
(5) Deamino-NAD+ => NAD+. ATP + Deamino-NAD+ + L-Glutamine + H2O <=> AMP + Diphosphate + NAD+ + L-Glutamate (R00257, EC 6.3.5.1). Catalysed by NAD+ synthase (glutamine-hydrolysing): Athe_0223.

Further reactions:
- Nicotinate D-ribonucleoside <=> Nicotinate. Nicotinate D-ribonucleoside + Orthophosphate <=> Nicotinate + alpha-D-Ribose 1-phosphate + H+ (R02295, EC 2.4.2.1). Catalysed by purine-nucleoside phosphorylase: Athe_1772.
- Deamino-NAD+ => Nicotinate D-ribonucleotide. Deamino-NAD+ + H2O <=> AMP + Nicotinate D-ribonucleotide (R03004, EC 3.6.1.9). Catalysed by nucleoside triphosphate diphosphatase: Athe_0647.
- NAD+ => Nicotinamide D-ribonucleotide. NAD+ + H2O <=> AMP + Nicotinamide D-ribonucleotide (R00103, EC 3.6.1.9). Catalysed by nucleoside triphosphate diphosphatase: Athe_0647.
- Nicotinamide D-ribonucleotide <=> NAD+. ATP + Nicotinamide D-ribonucleotide <=> Diphosphate + NAD+ (R00137, EC 2.7.7.18). Catalysed by nicotinate-nucleotide adenylyltransferase: Athe_1250.
- NAD+ => NADP+. ATP + NAD+ <=> ADP + NADP+ (R00104, EC 2.7.1.23). Catalysed by NAD+ kinase: Athe_1333.
- Nicotinamide-beta-riboside <=> Nicotinamide. Nicotinamide-beta-riboside + Orthophosphate <=> Nicotinamide + alpha-D-Ribose 1-phosphate (R02294, EC 2.4.2.1). Catalysed by purine-nucleoside phosphorylase: Athe_1772.

Modules complete in this genome:
- NAD biosynthesis, aspartate => quinolinate => NAD (M00115)
